A KEGG organism pathway
Organism: Flagellatimonas centrodinii (Prokaryotes > Bacteria > other Gammaproteobacteria > Flagellatimonas)
Derived from the reference map by orthology, which does not show that the pathway is active here.

Genes
JN531_002730: 3'-5' exonuclease [K02342; EC 2.7.7.7]
dnaQ (JN531_013325): DNA polymerase III subunit epsilon [K02342; EC 2.7.7.7]
dnaE (JN531_013600): DNA polymerase III subunit alpha [K02337; EC 2.7.7.7]
dnaX (JN531_011815): DNA polymerase III subunit gamma/tau [K02343; EC 2.7.7.7]
holB (JN531_014285): DNA polymerase III subunit delta' [K02341; EC 2.7.7.7]
holA (JN531_003610): DNA polymerase III subunit delta [K02340; EC 2.7.7.7]
JN531_011460: DNA polymerase III subunit chi [K02339; EC 2.7.7.7]
dnaN (JN531_006130): DNA polymerase III subunit beta [K02338; EC 2.7.7.7]
JN531_001440: DnaB-like helicase C-terminal domain-containing protein [K02314; EC 5.6.2.3]
dnaB (JN531_011650): replicative DNA helicase [K02314; EC 5.6.2.3]
dnaG (JN531_007330): DNA primase [K02316; EC 2.7.7.101]
JN531_003215: single-stranded DNA-binding protein [K03111]
ssb (JN531_003900): single-stranded DNA-binding protein [K03111]
rnhA (JN531_013320): ribonuclease HI [K03469; EC 3.1.26.4]
JN531_013595: ribonuclease HII [K03470; EC 3.1.26.4]
polA (JN531_008450): DNA polymerase I [K02335; EC 2.7.7.7]
ligA (JN531_012440): NAD-dependent DNA ligase LigA [K01972; EC 6.5.1.2]

The pathway described above: DNA replication - Flagellatimonas centrodinii
KEGG pathway fce03030
Class: Genetic Information Processing > Replication and repair
